One subsystem of EMBL GEMs Lacunisphaera limnophila IG16b, a genome-scale metabolic model of Lacunisphaera limnophila IG16b: 10 reactions and 8 genes.
The model file names no subsystems; reactions are grouped by the subsystem or pathway that their identifiers have in BiGG, VMH, KEGG or MetaCyc, so a group may be only a fragment of its pathway.

- 2-Dehydro-3-deoxy-D-gluconate 6-phosphate -> Glyceraldehyde 3-phosphate + Pyruvate in the cytosol. 2-dehydro-3-deoxy-phosphogluconate aldolase (EC 4.1.2.55), encoded by WP_069961722.1.
- Glyceraldehyde 3-phosphate + Sedoheptulose 7-phosphate <-> D-Erythrose 4-phosphate + D-Fructose 6-phosphate in the cytosol. Transaldolase (EC 2.2.1.2), encoded by WP_069961123.1.
- D-Erythrose 4-phosphate + D-Xylulose 5-phosphate <-> D-Fructose 6-phosphate + Glyceraldehyde 3-phosphate in the cytosol. Transketolase (EC 2.2.1.1), encoded by WP_069963306.1.
- Alpha-D-Ribose 5-phosphate + D-Xylulose 5-phosphate <-> Glyceraldehyde 3-phosphate + Sedoheptulose 7-phosphate in the cytosol. Transketolase (EC 2.2.1.1), encoded by WP_069963306.1.
- NADP+ + Beta D glucose 6 phosphate -> 6-phospho-D-glucono-1,5-lactone + H+ + NADPH in the cytosol. Beta-D-Glucose-6-phosphate NADP+ 1-oxoreductase (EC 1.1.1.49), encoded by WP_069963281.1.
- D-Glucose 6-phosphate + NADP+ <-> 6-phospho-D-glucono-1,5-lactone + H+ + NADPH in the cytosol. Glucose 6-phosphate dehydrogenase (EC 1.1.1.49), encoded by WP_069963281.1.
- 6-phospho-D-glucono-1,5-lactone + H2O -> 6-Phospho-D-gluconate + H+ in the cytosol. 6-phosphogluconolactonase (EC 3.1.1.31), encoded by WP_069960735.1.
- 6-Phospho-D-gluconate + NADP+ -> CO2 + NADPH + D-Ribulose 5-phosphate in the cytosol. Phosphogluconate dehydrogenase (EC 1.1.1.44), encoded by WP_069961377.1.
- D-Ribulose 5-phosphate <-> D-Xylulose 5-phosphate in the cytosol. Ribulose 5-phosphate 3-epimerase (EC 5.1.3.1), encoded by WP_069962561.1.
- Alpha-D-Ribose 5-phosphate <-> D-Ribulose 5-phosphate in the cytosol. Ribose-5-phosphate isomerase (EC 5.3.1.6), encoded by WP_069962441.1.

Genes: WP_069961722.1, WP_069963281.1, WP_069961377.1, WP_069960735.1, WP_069962561.1, WP_069962441.1, WP_069961123.1, WP_069963306.1

Subsystem: Pentose phosphate pathway